Target: TBC1D3
Organism: Homo sapiens
Evidence: text mining, prediction, high-throughput screens or automatic expansion of pathway diagrams; not curated as such by hand
Identifier: Q8IZP1
Protein name: TBC1 domain family member 3

Text-mined or predicted regulation:
- Transcription factors without a cited paper, each regulates transcription of TBC1D3: CEBPA, FOXA1 [PAZAR, DoRothEA confidence D]

Intercellular roles and location: intracellular, plasma membrane